Lipid metabolism > glycerolipid biosynthesis > phosphatidate > plastidial phosphatidate biosynthesis
Actinidia chinensis, MapMan bin assignment (PLAZA 5.0)

Identifier: 5.2.1.1
Parent bin: Lipid metabolism > glycerolipid biosynthesis > phosphatidate
Child terms with annotated genes: Lipid metabolism > glycerolipid biosynthesis > phosphatidate > plastidial phosphatidate biosynthesis > dihydroxyacetone phosphate reductase (SFD1) (1); Lipid metabolism > glycerolipid biosynthesis > phosphatidate > plastidial phosphatidate biosynthesis > glycerol-3-phosphate acyltransferase (ATS1) (2); Lipid metabolism > glycerolipid biosynthesis > phosphatidate > plastidial phosphatidate biosynthesis > lysophosphatidate acyltransferase (ATS2) (2)

Lipid metabolism > glycerolipid biosynthesis > phosphatidate > plastidial phosphatidate biosynthesis > dihydroxyacetone phosphate reductase (SFD1) (1):
- Actinidia13645

Lipid metabolism > glycerolipid biosynthesis > phosphatidate > plastidial phosphatidate biosynthesis > glycerol-3-phosphate acyltransferase (ATS1) (2):
Actinidia01317, Actinidia29340

Lipid metabolism > glycerolipid biosynthesis > phosphatidate > plastidial phosphatidate biosynthesis > lysophosphatidate acyltransferase (ATS2) (2):
Actinidia38318 Actinidia27193
